7-cyano-7-deazaguanine biosynthesis in Dictyobacter aurantiacus

Class: Purine metabolism. Proteins placed by automatic annotation (unreviewed entries).

Member: 6-carboxytetrahydropterin synthase (EC 4.1.2.50). Genes: KDAU_04670 (A0A401Z8J3), KDAU_17340 (A0A401ZC21), KDAU_64000 (A0A401ZQB6)
  7,8-dihydroneopterin 3'-triphosphate + H2O = 6-carboxy-5,6,7,8-tetrahydropterin + triphosphate + acetaldehyde + 2 H(+) [RHEA:27966]
Member: 7-carboxy-7-deazaguanine synthase (EC 4.3.99.3). Genes: exsE (KDAU_64010, A0A401ZQG7)
  6-carboxy-5,6,7,8-tetrahydropterin + H(+) = 7-carboxy-7-carbaguanine + NH4(+) [RHEA:27974]
Member: 7-cyano-7-deazaguanine synthase (EC 6.3.4.20). Genes: queC (KDAU_63990, A0A401ZQH9)
  7-carboxy-7-carbaguanine + NH4(+) + 2 ATP = 7-cyano-7-carbaguanine + 2 AMP + 2 diphosphate + 2 H(+) [RHEA:27982]
